Phosphotransferase system (PTS) - Sporolactobacillus terrae
KEGG pathway stea02060
Organism: Sporolactobacillus terrae (Prokaryotes > Bacteria > Bacilli > Sporolactobacillus)
Projected from a reference pathway through KEGG orthologs, so not all of it need apply to this organism.
Class: Environmental Information Processing > Membrane transport

The phosphoenolpyruvate (PEP)-dependent phosphotransferase system (PTS) is a major mechanism used by bacteria for uptake of carbohydrates, particularly hexoses, hexitols, and disaccharides, where the source of energy is from PEP. The PTS consists of two general components, enzyme I (EI) and histidine phosphocarrier protein (HPr), and of membrane-bound sugar specific permeases (enzymes II). Each enzyme II (EII) complex consists of one or two hydrophobic integral membrane domains (domains C and D) and two hydrophilic domains (domains A and B). EII complexes may exist as distinct proteins or as a single multidomain protein. The PTS catalyzes the uptake of carbohydrates and their conversion into their respective phosphoesters during transport. There are four successive phosphoryl transfers in the PTS. Initial autophosphorylation of EI, using PEP as a substrate, is followed by transfer of the phosphoryl group from EI to HPr. EIIA catalyzes the self-phosphoryl transfer from HPr after which the phosphoryl group is transferred to histidine or cysteine residues of EIIB. The sugar is transported through the membrane-bound EIIC and is phosphorylated by the appropriate sugar-specific EIIB.

Interactions and regulation (reference wiring, genes placed by orthology)
ptsP activates C0679_08770 [ptsH] by phosphorylation.
C0679_08770 [ptsH] activates C0679_12435 [crr], C0679_05665 [nagE], C0679_11055 [scrA], C0679_14415 [bglF], the complex of C0679_04860 [treB] + C0679_12435 [crr], C0679_03970 [mtlA], the complex of C0679_01800 [manZ] group (C0679_01800 [manZ], C0679_10990 [manZ], C0679_12565 [manZ], C0679_03525 [manZ]) + C0679_01795 [manY]/C0679_10995 [manY]/C0679_03520 [manY] + C0679_01785 [manXa] group (C0679_01785 [manXa], C0679_03510 [manXa], C0679_01790 [manX], C0679_11000 [manX], C0679_11005 [manX]), the complex of C0679_02710 [agaV] + C0679_02720 [agaE] + C0679_02715 [agaW] + C0679_02725 [agaF], C0679_02725 [agaF], C0679_01905 [srlB], the complex of C0679_03105 [ulaA] + C0679_03100 [ulaB] and the complex of C0679_03525 [manZ] + C0679_03520 [manY] + C0679_03515 [gfrB] + C0679_03510 [manXa]/C0679_12560 [gfrA] by phosphorylation.
C0679_12435 [crr] is linked to D-Glucose 6-phosphate (relation type not given).
The complex of C0679_01800 [manZ] group + C0679_01795 [manY]/C0679_10995 [manY]/C0679_03520 [manY] + C0679_01785 [manXa] group is linked to D-Mannose 6-phosphate (relation type not given).
C0679_05665 [nagE] is linked to N-Acetyl-D-glucosamine 6-phosphate (relation type not given).
C0679_12435 [crr] is linked to Maltose 6'-phosphate/D-Glucose 6-phosphate (relation type not given).
The complex of C0679_03525 [manZ] + C0679_03520 [manY] + C0679_03515 [gfrB] + C0679_03510 [manXa]/C0679_12560 [gfrA] is linked to Fructoselysine 6-phosphate/Glucoselysine-6-phosphate (relation type not given).
C0679_14415 [bglF] is linked to Arbutin 6-phosphate/Salicin 6-phosphate (relation type not given).
C0679_11055 [scrA] is linked to Sucrose 6-phosphate (relation type not given).
C0679_12435 [crr] is linked to Arbutin 6-phosphate/Salicin 6-phosphate/6-Phospho-beta-D-glucosyl-(1,4)-D-glucose (relation type not given).
C0679_02725 [agaF] is linked to D-Galactosamine 6-phosphate (relation type not given).
The complex of C0679_02710 [agaV] + C0679_02720 [agaE] + C0679_02715 [agaW] + C0679_02725 [agaF] is linked to N-Acetyl-D-galactosamine 6-phosphate (relation type not given).
C0679_12435 [crr] is linked to N-Acetylmuramic acid 6-phosphate (relation type not given).
The complex of C0679_04860 [treB] + C0679_12435 [crr] is linked to alpha,alpha'-Trehalose 6-phosphate (relation type not given).
C0679_01905 [srlB] is linked to Sorbitol 6-phosphate (relation type not given).
C0679_03970 [mtlA] is linked to D-Mannitol 1-phosphate (relation type not given).
The complex of C0679_03105 [ulaA] + C0679_03100 [ulaB] is linked to L-Ascorbate 6-phosphate (relation type not given).
C0679_08770 [ptsH] activates C0679_04025 [fruA]/C0679_07315 [fruA]/C0679_14695 [fruA] by phosphorylation.
D-Glucose is linked to C0679_12435 [crr] (relation type not given).
D-Mannose is linked to the complex of C0679_01800 [manZ] group + C0679_01795 [manY]/C0679_10995 [manY]/C0679_03520 [manY] + C0679_01785 [manXa] group (relation type not given).
pfkB is linked to beta-D-Fructose 1,6-bisphosphate (relation type not given).
N-Acetyl-D-glucosamine is linked to C0679_05665 [nagE] (relation type not given).
Maltose/D-Glucose is linked to C0679_12435 [crr] (relation type not given).
Fructoselysine/Glucoselysine is linked to the complex of C0679_03525 [manZ] + C0679_03520 [manY] + C0679_03515 [gfrB] + C0679_03510 [manXa]/C0679_12560 [gfrA] (relation type not given).
Sucrose is linked to C0679_11055 [scrA] (relation type not given).
Arbutin/Salicin is linked to C0679_14415 [bglF] (relation type not given).
Arbutin/Salicin/Cellobiose is linked to C0679_12435 [crr] (relation type not given).
N-Acetyl-D-galactosamine is linked to the complex of C0679_02710 [agaV] + C0679_02720 [agaE] + C0679_02715 [agaW] + C0679_02725 [agaF] (relation type not given).
D-Galactosamine is linked to C0679_02725 [agaF] (relation type not given).
alpha,alpha-Trehalose is linked to the complex of C0679_04860 [treB] + C0679_12435 [crr] (relation type not given).
N-Acetylmuramate is linked to C0679_12435 [crr] (relation type not given).
D-Sorbitol is linked to C0679_01905 [srlB] (relation type not given).
Mannitol is linked to C0679_03970 [mtlA] (relation type not given).
Ascorbate is linked to the complex of C0679_03105 [ulaA] + C0679_03100 [ulaB] (relation type not given).

Genes
ptsP (C0679_14690): phosphoenolpyruvate--protein phosphotransferase [K08483; EC 2.7.3.9]
C0679_08770: phosphocarrier protein HPr [K02784]
C0679_12435: PTS glucose transporter subunit IIA [K02777; EC 2.7.1.-]
C0679_05665: PTS N-acetyl glucosamine transporter subunit IIABC [K02804; EC 2.7.1.193]
C0679_11055: PTS sugar transporter subunit IIC [K02810; EC 2.7.1.211]
C0679_14415: PTS beta-glucoside transporter subunit EIIBCA [K02757; EC 2.7.1.-]
C0679_07800: alpha-glucoside-specific phosphotransferase enzyme IIB component [K02750; EC 2.7.1.208, 2.7.1.-]
C0679_12410: alpha-glucoside-specific phosphotransferase enzyme IIB component [K02750; EC 2.7.1.208, 2.7.1.-]
C0679_04860: PTS trehalose transporter subunit IIBC [K02819; EC 2.7.1.201]
C0679_03970: PTS mannitol transporter subunit IICBA [K02800; EC 2.7.1.197]
C0679_01785: PTS mannose transporter subunit IID [K02793; EC 2.7.1.191]
C0679_01790: PTS mannose/fructose/sorbose transporter subunit IIB [K02794; EC 2.7.1.191]
C0679_11000: PTS mannose transporter subunit IIAB [K02794; EC 2.7.1.191]
C0679_11005: PTS mannose/fructose/sorbose transporter subunit IIB [K02794; EC 2.7.1.191]
C0679_01795: valine--pyruvate transaminase [K02795]
C0679_10995: PTS mannose/fructose/sorbose transporter subunit IIC [K02795]
C0679_01800: PTS mannose transporter subunit IID [K02796]
C0679_10990: PTS mannose family transporter subunit IID [K02796]
C0679_12565: PTS fructose transporter subunit IID [K02796]
C0679_03510: PTS fructose transporter subunit IIA [K02793, K19506; EC 2.7.1.191, 2.7.1.-]
C0679_12560: PTS N-acetylglucosamine transporter subunit IIBC [K19506; EC 2.7.1.-]
C0679_03515: PTS mannose/fructose/sorbose transporter subunit IIB [K19507; EC 2.7.1.-]
C0679_03520: PTS sugar transporter subunit IIC [K02795, K19508]
C0679_03525: PTS mannose transporter subunit IID [K02796, K19509]
C0679_02725: hypothetical protein [K02744; EC 2.7.1.-]
C0679_02710: PTS N-acetylgalactosamine transporter subunit IIB [K02745; EC 2.7.1.-]
C0679_02715: PTS N-acetylgalactosamine transporter subunit IIC [K02746]
C0679_02720: PTS N-acetylgalactosamine transporter subunit IID [K02747]
C0679_01905: PTS sorbitol transporter subunit IIA [K02781; EC 2.7.1.198]
C0679_03100: PTS lactose transporter subunit IIB [K02822; EC 2.7.1.194]
C0679_03105: PTS ascorbate transporter subunit IIC [K03475]
C0679_04025: PTS fructose transporter subunit IIBC [K02770; EC 2.7.1.202]
C0679_07315: PTS fructose transporter subunit IIC [K02770; EC 2.7.1.202]
C0679_14695: PTS fructose transporter subunit IIA [K02770; EC 2.7.1.202]
pfkB (C0679_14700): 1-phosphofructokinase [K00882; EC 2.7.1.56]
